Organism: Methylosinus trichosporium OB3b, genome GCF_002752655.1 (Alphaproteobacteria); 10 of 12 orthologous groups of one pathway present.

- CpaA, Flp/Tad pilus assembly peptidase CpaA/TadV (COG4960): CQW49_RS17390 (WP_003608405.1, 167 aa)
- CpaB, Flp/Tad pilus assembly protein CpaB/RcpC (COG3745): CQW49_RS17400 (WP_003608403.1, 264 aa)
- CpaC, Flp/Tad pilus assembly secretin CpaC/RcpA (COG4964): CQW49_RS17375 (WP_003608408.1, 155 aa), CQW49_RS17405 (WP_003608401.1, 485 aa)
- CpaE, Flp/Tad pilus assembly ATPase CpaE/TadZ, contains N-terminal REC/TadZ_N domain (COG4963): CQW49_RS17415 (WP_003608396.1, 417 aa)
- CpaF, Flp/Tad pilus assembly ATPase CpaF/TadA (COG4962): CQW49_RS14125 (WP_024749676.1, 328 aa), CQW49_RS15010 (WP_003611846.1, 328 aa), CQW49_RS17420 (WP_003608394.1, 475 aa)
- Flp, Flp/Tad pilus pilin protein Flp (COG3847): CQW49_RS17380 (WP_003608407.1, 54 aa), CQW49_RS17385 (WP_003608406.1, 54 aa), CQW49_RS17595 (WP_003608321.1, 55 aa)
- TadB, Flp/Tad pilus assembly platform protein TadB (COG4965): CQW49_RS17425 (WP_099831818.1, 324 aa)
- TadC, Flp/Tad pilus assembly platform protein TadC (COG2064): CQW49_RS17430 (WP_003608390.1, 329 aa)
- TadD, Flp/Tad pilus assembly pilotin TadD, contains TPR repeats (COG5010): CQW49_RS02235 (WP_003609799.1, 496 aa), CQW49_RS17435 (WP_003608388.1, 274 aa), CQW49_RS19005 (WP_099831827.1, 601 aa), CQW49_RS22135 (WP_003612355.1, 650 aa)
- TadE, Flp/Tad pilus assembly protein TadE/TadG (TadG includes C-terminal von Willebrand factor A (vWFA) domain) (COG4961): CQW49_RS02300 (WP_003609773.1, 575 aa), CQW49_RS02745 (WP_003612480.1, 170 aa), CQW49_RS02750 (WP_003612478.1, 198 aa), CQW49_RS17365 (WP_003608410.1, 247 aa), CQW49_RS17370 (WP_244441285.1, 181 aa), CQW49_RS20990 (WP_003614420.1, 186 aa), CQW49_RS20995 (WP_051418631.1, 149 aa)
Not found in this genome: RcpB (COG6008), TadF (COG6007)

Pathway or system: Flp/Tad pili.
